Formaldehyde assimilation via RuMP pathway in Flavobacterium omnivorum

Class: One-carbon metabolism. Proteins placed by automatic annotation (unreviewed entries).

Sub-pathway: D-fructose 6-phosphate from D-ribulose 5-phosphate and formaldehyde
Step 1 of 2: 3-hexulose-6-phosphate synthase (EC 4.1.2.43). Genes: SAMN04488062_104309 (A0A1G8A3J1)
  D-ribulose 5-phosphate + formaldehyde = D-arabino-hex-3-ulose 6-phosphate [RHEA:25201]
